L-cysteine biosynthesis in Oidiodendron maius Zn

Class: Amino-acid biosynthesis. Proteins placed by automatic annotation (unreviewed entries).

Sub-pathway: L-cysteine from L-homocysteine and L-serine
Step 1 of 2: cystathionine beta-synthase (EC 4.2.1.22). Genes: OIDMADRAFT_114056 (A0A0C3HUQ0)
  L-homocysteine + L-serine = L,L-cystathionine + H2O [RHEA:10112]
